Target: MT1E
Organism: Homo sapiens
Evidence: text mining, prediction, high-throughput screens or automatic expansion of pathway diagrams; not curated as such by hand
Identifier: P04732
Protein name: Metallothionein-1E

Text-mined or predicted regulation:
FOS (Protein c-Fos) induces transcription of MT1E [ExTRI; PMID 9264325]
Transcription factors without a cited paper, each regulates transcription of MT1E: EGR1, STAT1, TFAP2C [PAZAR, DoRothEA confidence D]; SUZ12 [ENCODE-proximal]